Pentose phosphate pathway in Enterovibrio norvegicus FF-454

Class: Carbohydrate degradation. Proteins placed by automatic annotation (unreviewed entries).

Sub-pathway: D-ribose 5-phosphate from D-ribulose 5-phosphate (non-oxidative stage)
Step 1 of 1: ribose-5-phosphate isomerase (EC 5.3.1.6). Genes: rpiA (A1OK_07970, A0A1E5C850)
  aldehydo-D-ribose 5-phosphate = D-ribulose 5-phosphate [RHEA:14657]

Sub-pathway: D-glyceraldehyde 3-phosphate and beta-D-fructose 6-phosphate from D-ribose 5-phosphate and D-xylulose 5-phosphate (non-oxidative stage)
Step 2 of 3: transaldolase (EC 2.2.1.2). Genes: tal (A1OK_08200, A0A1E5C8A4)
  D-sedoheptulose 7-phosphate + D-glyceraldehyde 3-phosphate = D-erythrose 4-phosphate + beta-D-fructose 6-phosphate [RHEA:17053]

Sub-pathway: D-ribulose 5-phosphate from D-glucose 6-phosphate (oxidative stage)
Step 1 of 3: glucose-6-phosphate dehydrogenase (NADP(+)) (EC 1.1.1.49); glucose-6-phosphate dehydrogenase [NAD(P)(+)] (EC 1.1.1.363). Genes: zwf (A1OK_08920, A0A1E5C7I0)
  D-glucose 6-phosphate + NADP(+) = 6-phospho-D-glucono-1,5-lactone + NADPH + H(+) [RHEA:15841]
Step 2 of 3: 6-phosphogluconolactonase (EC 3.1.1.31). Genes: pgl (A1OK_08915, A0A1E5C7P7)
  6-phospho-D-glucono-1,5-lactone + H2O = 6-phospho-D-gluconate + H(+) [RHEA:12556]
Step 3 of 3: phosphogluconate dehydrogenase (NADP(+)-dependent, decarboxylating) (EC 1.1.1.44). Genes: A1OK_08910 (A0A1E5C7K6)
  6-phospho-D-gluconate + NADP(+) = D-ribulose 5-phosphate + CO2 + NADPH [RHEA:10116]
